Chlorocyclohexane and chlorobenzene degradation - Acinetobacter dispersus
KEGG pathway ads00361
Organism: Acinetobacter dispersus (Prokaryotes > Bacteria > other Gammaproteobacteria > Acinetobacter)
The steps and any description are KEGG's general ones. This genome's genes are matched to them by orthology.
Only part of this genome's gene assignments is listed here.
Class: Metabolism > Xenobiotics biodegradation and metabolism

## Reactions
* 2,5-Dichloro-carboxymethylenebut-2-en-4-olide => 2,5-Dichloro-4-oxohex-2-enedioate. 2,5-Dichloro-carboxymethylenebut-2-en-4-olide + H2O <=> 2,5-Dichloro-4-oxohex-2-enedioate (R06835, EC 3.1.1.45). Catalysed by carboxymethylenebutenolidase: FPL17_07550.
* Chloroacetic acid => Glycolate. Chloroacetic acid + H2O <=> Glycolate + Hydrochloric acid (R05287, EC 3.8.1.2). Catalysed by 2-haloacid dehalogenase: FPL17_05115.
* cis-2-Chloro-4-carboxymethylenebut-2-en-1,4-olide => 2-Chloromaleylacetate. cis-2-Chloro-4-carboxymethylenebut-2-en-1,4-olide + H2O <=> 2-Chloromaleylacetate (R05511, EC 3.1.1.45). Catalysed by carboxymethylenebutenolidase: FPL17_07550.
* trans-4-Carboxymethylenebut-2-en-4-olide => 2-Maleylacetate. trans-4-Carboxymethylenebut-2-en-4-olide + H2O <=> 2-Maleylacetate (R06838, EC 3.1.1.45). Catalysed by carboxymethylenebutenolidase: FPL17_07550.
* 4-Chlorocatechol => 3-Chloro-cis,cis-muconate. 4-Chlorocatechol + Oxygen <=> 3-Chloro-cis,cis-muconate (R04258, EC 1.13.11.1). Catalysed by catechol 1,2-dioxygenase: catA (FPL17_09055).
* cis-4-Carboxymethylenebut-2-en-4-olide => 2-Maleylacetate. cis-4-Carboxymethylenebut-2-en-4-olide + H2O <=> 2-Maleylacetate (R03893, EC 3.1.1.45). Catalysed by carboxymethylenebutenolidase: FPL17_07550.
* 3-Chloro-cis,cis-muconate => Protoanemonin. 3-Chloro-cis,cis-muconate <=> Protoanemonin + Hydrochloric acid + CO2 (R05390, EC 5.5.1.1). Catalysed by muconate cycloisomerase: FPL17_09045.
* Protoanemonin => cis-Acetylacrylate. Protoanemonin + H2O <=> cis-Acetylacrylate (R05510, EC 3.1.1.45). Catalysed by carboxymethylenebutenolidase: FPL17_07550.
* Tetrachlorocatechol => Tetrachloro-cis,cis-muconate. Tetrachlorocatechol + Oxygen <=> Tetrachloro-cis,cis-muconate (R09134, EC 1.13.11.1). Catalysed by catechol 1,2-dioxygenase: catA.
* 2,3,5-Trichlorodienelactone => 2,3,5-Trichloromaleylacetate. 2,3,5-Trichlorodienelactone + H2O <=> 2,3,5-Trichloromaleylacetate (R09136, EC 3.1.1.45). Catalysed by carboxymethylenebutenolidase: FPL17_07550.
